Tetrahydrofolate interconversion in Endozoicomonas elysicola

Class: One-carbon metabolism. Proteins placed by automatic annotation (unreviewed entries).

Member: glycine hydroxymethyltransferase (EC 2.1.2.1). Genes: glyA (GV64_07265, A0A081K8T6)
  (6R)-5,10-methylene-5,6,7,8-tetrahydrofolate + glycine + H2O = (6S)-5,6,7,8-tetrahydrofolate + L-serine [RHEA:15481]
Member: methylenetetrahydrofolate reductase (NADH) (EC 1.5.1.54); methylenetetrahydrofolate reductase [NAD(P)H] (EC 1.5.1.20). Genes: GV64_03145 (A0A081K6U5)
  (6S)-5-methyl-5,6,7,8-tetrahydrofolate + NAD(+) = (6R)-5,10-methylene-5,6,7,8-tetrahydrofolate + NADH + H(+) [RHEA:19821]
Member: methenyltetrahydrofolate cyclohydrolase (EC 3.5.4.9); methylenetetrahydrofolate dehydrogenase (NADP(+)) (EC 1.5.1.5). Genes: folD (GV64_15370, A0A081KCQ0)
  (6R)-5,10-methenyltetrahydrofolate + H2O = (6R)-10-formyltetrahydrofolate + H(+) [RHEA:23700]
  (6R)-5,10-methylene-5,6,7,8-tetrahydrofolate + NADP(+) = (6R)-5,10-methenyltetrahydrofolate + NADPH [RHEA:22812]
